L-valine degradation in Ochrobactrum quorumnocens

Class: Amino-acid degradation. Proteins placed by automatic annotation (unreviewed entries).

Member: 3-hydroxyisobutyrate dehydrogenase (EC 1.1.1.31). Genes: mmsB (F3W84_13015, A0A248UJB6)
  3-hydroxy-2-methylpropanoate + NAD(+) = 2-methyl-3-oxopropanoate + NADH + H(+) [RHEA:17681]
